Ligand: APLP2
Organism: Canis lupus familiaris

Receptors in cell-cell communication lists:
1. CNTN4: listed by ConnectomeDB2025; inferred from the human pair; PMID 34958801
2. CNTN5: listed by ConnectomeDB2025; inferred from the human pair; PMID 34958801